A KEGG organism pathway
Organism: Actinoalloteichus hymeniacidonis (Prokaryotes > Bacteria > Actinomycetota > Actinoalloteichus)
Genes are placed on KEGG's reference pathway by orthology. The organism may not use every step.

Reaction sequence 1 (genes listed for only part of it):
Step 1: Acetyl-CoA <=> Malonyl-CoA. ATP + Acetyl-CoA + HCO3- <=> ADP + Orthophosphate + Malonyl-CoA (R00742, EC 6.4.1.2). Catalysed by acetyl-CoA/propionyl-CoA/long-chain acyl-CoA carboxylase, biotin carboxylase, biotin carboxyl carrier protein: TL08_23745.
Step 2: Malonyl-CoA => Malonyl-[acyl-carrier protein]. Malonyl-CoA + Acyl-carrier protein <=> CoA + Malonyl-[acyl-carrier protein] (R01626, EC 2.3.1.39). Catalysed by [acyl-carrier-protein] S-malonyltransferase: TL08_05715, TL08_14900, TL08_22210.
Step 3: From the substrate of step 1: Acetyl-CoA => Acetyl-[acyl-carrier protein]. Reaction R01624. No gene is listed for this step.
Step 4: Acetyl-[acyl-carrier protein] + Malonyl-[acyl-carrier protein] => Acetoacetyl-[acp]. Acetyl-[acyl-carrier protein] + Malonyl-[acyl-carrier protein] <=> Acetoacetyl-[acp] + CO2 + Acyl-carrier protein (R04355, EC 2.3.1.179). Catalysed by 3-oxoacyl-[acyl-carrier-protein] synthase II: TL08_05045, TL08_05695, TL08_06715, TL08_22225, TL08_24085.
- Alternative to steps 3-4: Acetyl-CoA + Malonyl-[acyl-carrier protein] => Acetoacetyl-[acp]. Acetyl-CoA + Malonyl-[acyl-carrier protein] <=> Acetoacetyl-[acp] + CoA + CO2 (R10707, EC 2.3.1.180). Catalysed by 3-oxoacyl-[acyl-carrier-protein] synthase III: TL08_22215.

Further reactions:
- Acetoacetyl-[acp] <=> (3R)-3-Hydroxybutanoyl-[acyl-carrier protein]. (3R)-3-Hydroxybutanoyl-[acyl-carrier protein] + NADP+ <=> Acetoacetyl-[acp] + NADPH + H+ (R04533, EC 1.1.1.100). Catalysed by 3-oxoacyl-[acyl-carrier protein] reductase: TL08_05200, TL08_05675, TL08_10425, TL08_10485, TL08_12625, TL08_19415, TL08_19505, TL08_20990, TL08_26565.
- (3R)-3-Hydroxybutanoyl-[acyl-carrier protein] <=> But-2-enoyl-[acyl-carrier protein]. (3R)-3-Hydroxybutanoyl-[acyl-carrier protein] <=> But-2-enoyl-[acyl-carrier protein] + H2O (R04428, EC 4.2.1.59). Catalysed by 3-hydroxyacyl-[acyl-carrier-protein] dehydratase: TL08_05685.
- Butyryl-[acp] + Malonyl-[acyl-carrier protein] => 3-Oxohexanoyl-[acp]. Butyryl-[acp] + Malonyl-[acyl-carrier protein] <=> 3-Oxohexanoyl-[acp] + CO2 + Acyl-carrier protein (R04952, EC 2.3.1.179). Catalysed by 3-oxoacyl-[acyl-carrier-protein] synthase II: TL08_05045, TL08_05695, TL08_06715, TL08_22225, TL08_24085.
- 3-Oxohexanoyl-[acp] <=> (3R)-3-Hydroxyhexanoyl-[acyl-carrier protein]. (3R)-3-Hydroxyhexanoyl-[acyl-carrier protein] + NADP+ <=> 3-Oxohexanoyl-[acp] + NADPH + H+ (R04953, EC 1.1.1.100). Catalysed by 3-oxoacyl-[acyl-carrier protein] reductase: TL08_05200, TL08_05675, TL08_10425, TL08_10485, TL08_12625, TL08_19415, TL08_19505, TL08_20990, TL08_26565.
- (3R)-3-Hydroxyhexanoyl-[acyl-carrier protein] <=> trans-Hex-2-enoyl-[acp]. (3R)-3-Hydroxyhexanoyl-[acyl-carrier protein] <=> trans-Hex-2-enoyl-[acp] + H2O (R04954, EC 4.2.1.59). Catalysed by 3-hydroxyacyl-[acyl-carrier-protein] dehydratase: TL08_05685.
- Hexanoyl-[acp] + Malonyl-[acyl-carrier protein] => 3-Oxooctanoyl-[acp]. Hexanoyl-[acp] + Malonyl-[acyl-carrier protein] <=> 3-Oxooctanoyl-[acp] + CO2 + Acyl-carrier protein (R04957, EC 2.3.1.179). Catalysed by 3-oxoacyl-[acyl-carrier-protein] synthase II: TL08_05045, TL08_05695, TL08_06715, TL08_22225, TL08_24085.
- 3-Oxooctanoyl-[acp] <=> (3R)-3-Hydroxyoctanoyl-[acyl-carrier protein]. (3R)-3-Hydroxyoctanoyl-[acyl-carrier protein] + NADP+ <=> 3-Oxooctanoyl-[acp] + NADPH + H+ (R04536, EC 1.1.1.100). Catalysed by 3-oxoacyl-[acyl-carrier protein] reductase: TL08_05200, TL08_05675, TL08_10425, TL08_10485, TL08_12625, TL08_19415, TL08_19505, TL08_20990, TL08_26565.
- (3R)-3-Hydroxyoctanoyl-[acyl-carrier protein] <=> trans-Oct-2-enoyl-[acp]. (3R)-3-Hydroxyoctanoyl-[acyl-carrier protein] <=> trans-Oct-2-enoyl-[acp] + H2O (R04537, EC 4.2.1.59). Catalysed by 3-hydroxyacyl-[acyl-carrier-protein] dehydratase: TL08_05685.
- Octanoyl-[acp] + Malonyl-[acyl-carrier protein] => 3-Oxodecanoyl-[acp]. Octanoyl-[acp] + Malonyl-[acyl-carrier protein] <=> 3-Oxodecanoyl-[acp] + CO2 + Acyl-carrier protein (R04960, EC 2.3.1.179). Catalysed by 3-oxoacyl-[acyl-carrier-protein] synthase II: TL08_05045, TL08_05695, TL08_06715, TL08_22225, TL08_24085.
- 3-Oxodecanoyl-[acp] <=> (3R)-3-Hydroxydecanoyl-[acyl-carrier protein]. (3R)-3-Hydroxydecanoyl-[acyl-carrier protein] + NADP+ <=> 3-Oxodecanoyl-[acp] + NADPH (R04534, EC 1.1.1.100). Catalysed by 3-oxoacyl-[acyl-carrier protein] reductase: TL08_05200, TL08_05675, TL08_10425, TL08_10485, TL08_12625, TL08_19415, TL08_19505, TL08_20990, TL08_26565.
- (3R)-3-Hydroxydecanoyl-[acyl-carrier protein] <=> trans-Dec-2-enoyl-[acp]. (3R)-3-Hydroxydecanoyl-[acyl-carrier protein] <=> trans-Dec-2-enoyl-[acp] + H2O (R04535, EC 4.2.1.59). Catalysed by 3-hydroxyacyl-[acyl-carrier-protein] dehydratase: TL08_05685.
- Decanoyl-[acp] + Malonyl-[acyl-carrier protein] => 3-Oxododecanoyl-[acp]. Decanoyl-[acp] + Malonyl-[acyl-carrier protein] <=> 3-Oxododecanoyl-[acp] + CO2 + Acyl-carrier protein (R04963, EC 2.3.1.179). Catalysed by 3-oxoacyl-[acyl-carrier-protein] synthase II: TL08_05045, TL08_05695, TL08_06715, TL08_22225, TL08_24085.
- 3-Oxododecanoyl-[acp] <=> (3R)-3-Hydroxydodecanoyl-[acyl-carrier protein]. (3R)-3-Hydroxydodecanoyl-[acyl-carrier protein] + NADP+ <=> 3-Oxododecanoyl-[acp] + NADPH + H+ (R04964, EC 1.1.1.100). Catalysed by 3-oxoacyl-[acyl-carrier protein] reductase: TL08_05200, TL08_05675, TL08_10425, TL08_10485, TL08_12625, TL08_19415, TL08_19505, TL08_20990, TL08_26565.
- (3R)-3-Hydroxydodecanoyl-[acyl-carrier protein] <=> trans-Dodec-2-enoyl-[acp]. (3R)-3-Hydroxydodecanoyl-[acyl-carrier protein] <=> trans-Dodec-2-enoyl-[acp] + H2O (R04965, EC 4.2.1.59). Catalysed by 3-hydroxyacyl-[acyl-carrier-protein] dehydratase: TL08_05685.
- Dodecanoyl-[acyl-carrier protein] + Malonyl-[acyl-carrier protein] => 3-Oxotetradecanoyl-[acp]. Dodecanoyl-[acyl-carrier protein] + Malonyl-[acyl-carrier protein] <=> 3-Oxotetradecanoyl-[acp] + CO2 + Acyl-carrier protein (R04726, EC 2.3.1.179). Catalysed by 3-oxoacyl-[acyl-carrier-protein] synthase II: TL08_05045, TL08_05695, TL08_06715, TL08_22225, TL08_24085.
- 3-Oxotetradecanoyl-[acp] <=> (3R)-3-Hydroxytetradecanoyl-[acyl-carrier protein]. (3R)-3-Hydroxytetradecanoyl-[acyl-carrier protein] + NADP+ <=> 3-Oxotetradecanoyl-[acp] + NADPH + H+ (R04566, EC 1.1.1.100). Catalysed by 3-oxoacyl-[acyl-carrier protein] reductase: TL08_05200, TL08_05675, TL08_10425, TL08_10485, TL08_12625, TL08_19415, TL08_19505, TL08_20990, TL08_26565.
- (3R)-3-Hydroxytetradecanoyl-[acyl-carrier protein] <=> trans-Tetradec-2-enoyl-[acp]. (3R)-3-Hydroxytetradecanoyl-[acyl-carrier protein] <=> trans-Tetradec-2-enoyl-[acp] + H2O (R04568, EC 4.2.1.59). Catalysed by 3-hydroxyacyl-[acyl-carrier-protein] dehydratase: TL08_05685.
- Tetradecanoyl-[acp] + Malonyl-[acyl-carrier protein] => 3-Oxohexadecanoyl-[acp]. Tetradecanoyl-[acp] + Malonyl-[acyl-carrier protein] <=> 3-Oxohexadecanoyl-[acp] + CO2 + Acyl-carrier protein (R04968, EC 2.3.1.179). Catalysed by 3-oxoacyl-[acyl-carrier-protein] synthase II: TL08_05045, TL08_05695, TL08_06715, TL08_22225, TL08_24085.
- 3-Oxohexadecanoyl-[acp] <=> (3R)-3-Hydroxypalmitoyl-[acyl-carrier protein]. (3R)-3-Hydroxypalmitoyl-[acyl-carrier protein] + NADP+ <=> 3-Oxohexadecanoyl-[acp] + NADPH + H+ (R04543, EC 1.1.1.100). Catalysed by 3-oxoacyl-[acyl-carrier protein] reductase: TL08_05200, TL08_05675, TL08_10425, TL08_10485, TL08_12625, TL08_19415, TL08_19505, TL08_20990, TL08_26565.
- (3R)-3-Hydroxypalmitoyl-[acyl-carrier protein] <=> trans-Hexadec-2-enoyl-[acp]. (3R)-3-Hydroxypalmitoyl-[acyl-carrier protein] <=> trans-Hexadec-2-enoyl-[acp] + H2O (R04544, EC 4.2.1.59). Catalysed by 3-hydroxyacyl-[acyl-carrier-protein] dehydratase: TL08_05685.
- Hexadecanoic acid => Palmitoyl-CoA. ATP + Hexadecanoic acid + CoA <=> AMP + Palmitoyl-CoA + Diphosphate (R01280, EC 6.2.1.3). Catalysed by long-chain-fatty-acid---CoA ligase: TL08_12600, TL08_21710, TL08_25010.
- Acyl-[acyl-carrier protein] + Malonyl-[acyl-carrier protein] => 3-Oxoacyl-[acyl-carrier protein]. Acyl-[acyl-carrier protein] + Malonyl-[acyl-carrier protein] <=> 3-Oxoacyl-[acyl-carrier protein] + CO2 + Acyl-carrier protein (R02768, EC 2.3.1.179). Catalysed by 3-oxoacyl-[acyl-carrier-protein] synthase II: TL08_05045, TL08_05695, TL08_06715, TL08_22225, TL08_24085.
- 3-Oxoacyl-[acyl-carrier protein] <=> (3R)-3-Hydroxyacyl-[acyl-carrier protein]. (3R)-3-Hydroxyacyl-[acyl-carrier protein] + NADP+ <=> 3-Oxoacyl-[acyl-carrier protein] + NADPH + H+ (R02767, EC 1.1.1.100). Catalysed by 3-oxoacyl-[acyl-carrier protein] reductase: TL08_05200, TL08_05675, TL08_10425, TL08_10485, TL08_12625, TL08_19415, TL08_19505, TL08_20990, TL08_26565.
- (3R)-3-Hydroxyacyl-[acyl-carrier protein] <=> trans-2,3-Dehydroacyl-[acyl-carrier protein]. (3R)-3-Hydroxyacyl-[acyl-carrier protein] <=> trans-2,3-Dehydroacyl-[acyl-carrier protein] + H2O (R10208, EC 4.2.1.59). Catalysed by 3-hydroxyacyl-[acyl-carrier-protein] dehydratase: TL08_05685.
- Hexadecanoyl-[acp] + Malonyl-[acyl-carrier protein] => 3-Oxostearoyl-[acp]. Hexadecanoyl-[acp] + Malonyl-[acyl-carrier protein] <=> 3-Oxostearoyl-[acp] + Acyl-carrier protein + CO2 (R07762, EC 2.3.1.179). Catalysed by 3-oxoacyl-[acyl-carrier-protein] synthase II: TL08_05045, TL08_05695, TL08_06715, TL08_22225, TL08_24085.
- 3-Oxostearoyl-[acp] <=> (3R)-3-Hydroxyoctadecanoyl-[acyl-carrier protein]. 3-Oxostearoyl-[acp] + NADPH + H+ <=> (3R)-3-Hydroxyoctadecanoyl-[acyl-carrier protein] + NADP+ (R07763, EC 1.1.1.100). Catalysed by 3-oxoacyl-[acyl-carrier protein] reductase: TL08_05200, TL08_05675, TL08_10425, TL08_10485, TL08_12625, TL08_19415, TL08_19505, TL08_20990, TL08_26565.
- (3R)-3-Hydroxyoctadecanoyl-[acyl-carrier protein] <=> (2E)-Octadecenoyl-[acp]. (3R)-3-Hydroxyoctadecanoyl-[acyl-carrier protein] <=> (2E)-Octadecenoyl-[acp] + H2O (R07764, EC 2.3.1.-, 4.2.1.-). Catalysed by 3-hydroxyacyl-[acyl-carrier-protein] dehydratase: TL08_05685.
- Long-chain fatty acid => Long-chain acyl-CoA. ATP + Long-chain fatty acid + CoA <=> AMP + Diphosphate + Long-chain acyl-CoA (R00390, EC 6.2.1.3). Catalysed by long-chain-fatty-acid---CoA ligase: TL08_12600, TL08_21710, TL08_25010.

Other genes on the map:
- TL08_05025: acyl carrier protein [K02078]
- TL08_05680: acyl carrier protein [K02078]
- TL08_06705: acyl carrier protein [K02078]
- TL08_22220: acyl carrier protein [K02078]
- TL08_24090: acyl carrier protein [K02078]

The pathway described above: Fatty acid biosynthesis - Actinoalloteichus hymeniacidonis
KEGG pathway ahm00061
Class: Metabolism > Lipid metabolism

Modules complete in this genome:
- beta-Oxidation, acyl-CoA synthesis (M00086)
